Glutathione metabolism in Iodobacter ciconiae

Class: Sulfur metabolism. Proteins placed by automatic annotation (unreviewed entries).

Member: gamma-glutamyltransferase (EC 2.3.2.2); glutathione gamma-glutamate hydrolase (EC 3.4.19.13). Genes: ggt (EJO50_05695, A0A3S8ZRA6)
  an N-terminal (5-L-glutamyl)-[peptide] + an alpha-amino acid = 5-L-glutamyl amino acid + an N-terminal L-alpha-aminoacyl-[peptide] [RHEA:23904]
  an S-substituted glutathione + H2O = an S-substituted L-cysteinylglycine + L-glutamate [RHEA:59468]
  glutathione + H2O = L-cysteinylglycine + L-glutamate [RHEA:28807]
